Ligand: Wnt10b
Organism: Rattus norvegicus

Receptors in cell-cell communication lists:
Fzd4 (Frizzled-4): listed by ConnectomeDB2025; inferred from the human pair; PMID 27458145
Fzd5 (Frizzled-5): listed by ConnectomeDB2025; inferred from the human pair; PMID 11092808
Fzd6: listed by ConnectomeDB2025; inferred from the human pair; PMID 24873871, 30594556, 33497493
Fzd7: listed by ConnectomeDB2025; inferred from the human pair; PMID 29979633
Lrp5: listed by ConnectomeDB2025; inferred from the human pair; PMID 25802278
Lrp6: listed by ConnectomeDB2025; inferred from the human pair; PMID 20713706, 30594556